S-adenosyl-L-methionine biosynthesis in Tepidibacter thalassicus DSM 15285

Class: Amino-acid biosynthesis. Proteins placed by automatic annotation (unreviewed entries).

Sub-pathway: S-adenosyl-L-methionine from L-methionine
Step 1 of 1: methionine adenosyltransferase (EC 2.5.1.6). Genes: metK (SAMN02744040_01188, A0A1M5R1M7)
  L-methionine + ATP + H2O = S-adenosyl-L-methionine + phosphate + diphosphate [RHEA:21080]
